Organism: Citrus clementina
Source: MapMan bin assignment (PLAZA 5.0)

Polypeptide (11):
- LOC18040636 (uncharacterized LOC18040636)
- LOC18037406 (EPIDERMAL PATTERNING FACTOR-like protein 1)
- Ciclev10010462m.g
- LOC18036329 (EPIDERMAL PATTERNING FACTOR-like protein 2)
- LOC18037711 (EPIDERMAL PATTERNING FACTOR-like protein 3)
- Ciclev10010639m.g
- LOC18037049 (EPIDERMAL PATTERNING FACTOR-like protein 8)
- LOC18041676 (EPIDERMAL PATTERNING FACTOR-like protein 2)
- LOC18052640 (protein EPIDERMAL PATTERNING FACTOR 1)
- LOC18040793 (EPIDERMAL PATTERNING FACTOR-like protein 5)
- LOC18045649 (EPIDERMAL PATTERNING FACTOR-like protein 9)

Receptor (1):
LOC18033079

Receptor (3):
- LOC18052587 (protein TOO MANY MOUTHS)
- LOC18051873 (receptor-like protein kinase 2)
- LOC18036769 (protein TOO MANY MOUTHS)

MapMan bin: Phytohormone action > signalling peptides > CRP (cysteine-rich-peptide) category > EPF/EPFL-peptide activity
Identifier: 11.10.2.3
Parent bin: Phytohormone action > signalling peptides > CRP (cysteine-rich-peptide) category
Child terms with annotated genes: Phytohormone action > signalling peptides > CRP (cysteine-rich-peptide) category > EPF/EPFL-peptide activity > EPF/EPFL-precursor polypeptide (11); Phytohormone action > signalling peptides > CRP (cysteine-rich-peptide) category > EPF/EPFL-peptide activity > ERF-peptide receptor (ER) (1); Phytohormone action > signalling peptides > CRP (cysteine-rich-peptide) category > EPF/EPFL-peptide activity > EPF-peptide receptor (TMM) (3)
